Pathway: Other glycan degradation - Sphingobacterium sp. DR205
KEGG pathway spdr00511
Organism: Sphingobacterium sp. DR205 (Prokaryotes > Bacteria > Bacteroidota > Sphingobacterium)
Derived from the reference map by orthology, which does not show that the pathway is active here.
Class: Metabolism > Glycan biosynthesis and metabolism

Genes
G6053_24295: exo-alpha-sialidase [K01186; EC 3.2.1.18]
G6053_01810: beta-galactosidase [K01190; EC 3.2.1.23]
G6053_03415: DUF4981 domain-containing protein [K01190; EC 3.2.1.23]
G6053_08205: glycoside hydrolase family 2 protein [K01190; EC 3.2.1.23]
G6053_14510: DUF4982 domain-containing protein [K01190; EC 3.2.1.23]
G6053_16030: glycoside hydrolase family 2 protein [K01190; EC 3.2.1.23]
G6053_20245: glycoside hydrolase family 2 protein [K01190; EC 3.2.1.23]
G6053_27460: glycoside hydrolase family 2 protein [K01190; EC 3.2.1.23]
G6053_27600: DUF4981 domain-containing protein [K01190; EC 3.2.1.23]
G6053_27675: DUF4982 domain-containing protein [K01190; EC 3.2.1.23]
G6053_27770: glycoside hydrolase family 2 [K01190; EC 3.2.1.23]
G6053_00535: family 20 glycosylhydrolase [K12373; EC 3.2.1.52]
G6053_01790: beta-N-acetylhexosaminidase [K12373; EC 3.2.1.52]
G6053_01815: beta-N-acetylhexosaminidase [K12373; EC 3.2.1.52]
G6053_03325: family 20 glycosylhydrolase [K12373; EC 3.2.1.52]
G6053_03640: family 20 glycosylhydrolase [K12373; EC 3.2.1.52]
G6053_06810: family 20 glycosylhydrolase [K12373; EC 3.2.1.52]
G6053_22235: alpha-mannosidase [K01191; EC 3.2.1.24]
G6053_03675: alpha-L-fucosidase [K01206; EC 3.2.1.51]
G6053_03835: alpha-L-fucosidase [K01206; EC 3.2.1.51]
G6053_05485: alpha-L-fucosidase [K01206; EC 3.2.1.51]
G6053_06105: alpha-L-fucosidase [K01206; EC 3.2.1.51]
G6053_08875: alpha-L-fucosidase [K01206; EC 3.2.1.51]
G6053_14210: alpha-L-fucosidase [K01206; EC 3.2.1.51]
G6053_15860: alpha-L-fucosidase [K01206; EC 3.2.1.51]
G6053_16010: alpha-L-fucosidase [K01206; EC 3.2.1.51]
G6053_16250: alpha-L-fucosidase [K01206; EC 3.2.1.51]
G6053_18545: alpha-L-fucosidase [K01206; EC 3.2.1.51]
G6053_20250: alpha-L-fucosidase [K01206; EC 3.2.1.51]
G6053_21910: hypothetical protein [K01206; EC 3.2.1.51]
G6053_21920: hypothetical protein [K01206; EC 3.2.1.51]
G6053_22075: carbohydrate-binding protein [K01206; EC 3.2.1.51]
G6053_22460: alpha-L-fucosidase [K01206; EC 3.2.1.51]
G6053_28070: alpha-L-fucosidase [K01206; EC 3.2.1.51]
G6053_02685: hypothetical protein [K15923; EC 3.2.1.51]
G6053_06465: glycoside hydrolase family 95 protein [K15923; EC 3.2.1.51]
G6053_06480: glycoside hydrolase family 95 protein [K15923; EC 3.2.1.51]
G6053_07135: glycoside hydrolase family 95 protein [K15923; EC 3.2.1.51]
G6053_08730: glycoside hydrolase family 95 protein [K15923; EC 3.2.1.51]
G6053_10845: hypothetical protein [K15923; EC 3.2.1.51]
G6053_15900: glycoside hydrolase family 95 protein [K15923; EC 3.2.1.51]
G6053_20240: glycoside hydrolase family 95 protein [K15923; EC 3.2.1.51]
G6053_27775: glycoside hydrolase family 95 protein [K15923; EC 3.2.1.51]
G6053_28065: glycoside hydrolase family 95 protein [K15923; EC 3.2.1.51]
G6053_21465: N(4)-(beta-N-acetylglucosaminyl)-L-asparaginase [K01444; EC 3.5.1.26]
G6053_02010: glucosylceramidase [K01201; EC 3.2.1.45]
